Vesicle trafficking > post-Golgi trafficking > clathrin coated vesicle (CCV) machinery > AP-3 cargo adaptor complex > small subunit sigma (AP3S)
Tripterygium wilfordii, MapMan bin assignment (PLAZA 5.0)

Identifier: 22.3.1.4.4
Parent bin: Vesicle trafficking > post-Golgi trafficking > clathrin coated vesicle (CCV) machinery > AP-3 cargo adaptor complex

Genes assigned to this bin (1):
- TWI73G0497
